photosynthesis light reactions

Organism: Olea europaea var. sylvestris
Source: Oeuropaea_sylvestrisCyc enzyme list, placed on PMN pathways by enzyme name (computationally predicted pathway/genome database)

Steps:
1. hν [cytosol] + 2 plastoquinone + 4 H+ [out] + 2 H2O [in] => 2 plastoquinol + 4 H+ [in] + dioxygen [in] (EC 1.10.3.9; PSII-RXN)
   enzyme: photosystem II, encoded by Oeu008581.1, Oeu008590.1, Oeu049524.1, Oeu004678.1, Oeu001811.1, Oeu010685.1, Oeu045555.1, Oeu058364.1, Oeu058365.1, Oeu058376.1, Oeu058378.1, Oeu013859.1, Oeu041788.1, Oeu012780.1, Oeu012829.1, Oeu062860.1, Oeu022564.2, Oeu058804.1, Oeu062846.2, Oeu035863.2, Oeu062861.1, Oeu030368.1, Oeu037600.1, Oeu062845.1, Oeu006301.1, Oeu022571.1, Oeu053042.1, Oeu028760.1, Oeu059637.1, Oeu032099.1, Oeu002853.1, Oeu028757.1, Oeu019844.1, Oeu028771.1, Oeu059002.1, Oeu041084.1, Oeu047079.2, Oeu025718.1
2. a plastoquinol + 2 oxidized plastocyanin [in] + 2 H+ [out] => a plastoquinone + 4 H+ [in] + 2 reduced plastocyanin [in] (EC 7.1.1.6; PLASTOQUINOL--PLASTOCYANIN-REDUCTASE-RXN)
   enzyme: plastoquinol-plastocyanin reductase, encoded by Oeu058363.1, Oeu019373.1, Oeu012808.1, Oeu027076.1, Oeu028777.1, Oeu029284.1, Oeu006770.1
3. hν [cytosol] + a reduced plastocyanin [in] + an oxidized ferredoxin [iron-sulfur] cluster [out] => an oxidized plastocyanin [in] + a reduced ferredoxin [iron-sulfur] cluster [out] (EC 1.97.1.12; RXN-15479)
   enzyme: photosystem I, encoded by Oeu008978.1, Oeu002356.1, Oeu037826.1, Oeu064416.2, Oeu058374.1, Oeu058375.1, Oeu012805.1, Oeu012831.1, Oeu012804.9, Oeu012833.1, Oeu062843.1, Oeu062858.1, Oeu054721.1, Oeu048498.1, Oeu050119.1, Oeu062833.1, Oeu008714.1, Oeu016708.1, Oeu006265.1, Oeu040090.1, Oeu028755.1, Oeu043656.1, Oeu028756.1, Oeu059958.1
4. NADP+ [out] + H+ [out] + 2 reduced ferredoxin [iron-sulfur] cluster [out] <=> 2 oxidized ferredoxin [iron-sulfur] cluster [out] + NADPH [out] (EC 1.18.1.2; 1.18.1.2-RXN)
   enzyme: ferredoxin-NADP+ reductase, encoded by Oeu062496.1, Oeu060306.1, Oeu028604.1, Oeu040081.1, Oeu020647.1

Genes (74): Oeu008581.1, Oeu008590.1, Oeu049524.1, Oeu004678.1, Oeu001811.1, Oeu010685.1, Oeu045555.1, Oeu058364.1, Oeu058365.1, Oeu058376.1, Oeu058378.1, Oeu013859.1, Oeu041788.1, Oeu012780.1, Oeu012829.1, Oeu062860.1, Oeu022564.2, Oeu058804.1, Oeu062846.2, Oeu035863.2, Oeu062861.1, Oeu030368.1, Oeu037600.1, Oeu062845.1, Oeu006301.1, Oeu022571.1, Oeu053042.1, Oeu028760.1, Oeu059637.1, Oeu032099.1, Oeu002853.1, Oeu028757.1, Oeu019844.1, Oeu028771.1, Oeu059002.1, Oeu041084.1, Oeu047079.2, Oeu025718.1, Oeu058363.1, Oeu019373.1, Oeu012808.1, Oeu027076.1, Oeu028777.1, Oeu029284.1, Oeu006770.1, Oeu008978.1, Oeu002356.1, Oeu037826.1, Oeu064416.2, Oeu058374.1, Oeu058375.1, Oeu012805.1, Oeu012831.1, Oeu012804.9, Oeu012833.1, Oeu062843.1, Oeu062858.1, Oeu054721.1, Oeu048498.1, Oeu050119.1, Oeu062833.1, Oeu008714.1, Oeu016708.1, Oeu006265.1, Oeu040090.1, Oeu028755.1, Oeu043656.1, Oeu028756.1, Oeu059958.1, Oeu062496.1, Oeu060306.1, Oeu028604.1, Oeu040081.1, Oeu020647.1

Identifier: PWY-101
Pathway class: Electron Transfer Chains; Photosynthesis
Part of: oxygenic photosynthesis
Expected taxonomic range: Cyanobacteriota; Dictyochophyceae; Glaucocystophyceae; Chlorarachniophyceae; Raphidophyceae; Eustigmatophyceae; Dinophyceae; Chromerida; Bacillariophyta; Cryptophyta; Haptophyceae; Xanthophyceae; Chlorophyta; Euglenozoa; Rhodophyta; Phaeophyceae; Chrysophyceae; Bacteria; Viridiplantae
Evidence in the reference record: experimental

Summary (from the reference record of this pathway):
Photosynthesis is composed of two processes, the light reactions and the dark reactions. The light reactions take place in the two photosystems - photosystem I and photosystem II, where light energy is harvested and is used to power the transfer of electrons from water, via a series of electron donors and acceptors, to the final acceptor NADP+, which is reduced to NADPH. The NADPH generated by the light reactions is used for sugar synthesis in the dark reactions. The light reactions also generate a proton motive force across the thylakoid membrane, and the proton gradient is used to synthesize ATP. There are two general chemical reactions involved in the light reactions: water oxidation in photosystem II, and NADP reduction in photosystem I. Both of the photosystems are large multiprotein complexes contained within the thylakoid membranes of all types of plants, algae and cyanobacteria, and both photosystems capture the light by means of large antennae systems, consisting of chlorophylls and carotenoids. Photosystem II (PSII) utilizes solar energy for splitting water molecules, and transfers the electrons obtained from the water molecule via an electron transfer chain that ends with a plastoquinone. The excitation of the photosystem II reaction center (RC) via light absorption by chlorophylls in the antenna drives the transfer of a very high potential electron from the cluster of four chlorophylls bound to the D1- and D2-proteins (known as P680) to a pheophytin acceptor, resulting in a P680* radical. The radical transfers the electron to a firmly bound a plastoquinone (PQ) called QA, which transfers it to a second, not firmly bound PQ, called QB. When QB is fully reduced and protonated to PLASTOQUINOL-1 (PQH2) form, it diffuses from the QB-binding site into the lipid matrix of the membrane (for more information see photosystem II). The path between the two photosystems is not direct. The QB plastoquinone first transfers the electrons to a third complex, the plastoquinol--plastocyanin reductase (better known as the cytochrome b6f complex monomer), where the electrons are transferred to the protein plastocyanin. Finally plastocyanin travels to photosystem I, and delivers the electrons to one of its components, P700, which is located on the inside of the thylakoids (the lumen). photosystem I (PS I) catalyzes the light driven electron transfer from plastocyanin to a ferredoxin, which is on the stromal side of the membrane. As in photosystem II, photosystem I performs both light capturing and electron transfer. The light capturing is performed by the large antenna system that consists of 90 antenna chlorophylls and 22 carotenoids. The electron transport chain consists of six chlorophylls, two phylloquinones and three [4Fe-4S] iron-sulfur clusters. The electron transfer chain of PS I starts with P700, a heterodimer of a chlorophyll a and a chlorophyll a' (the C13 epimer of chlorophyll a). As in photosystem II, a high energy electron is removed from P700 after excitation by light, and that electron is transferred through the system. The role of the electron delivered from photosystem II by plastocyanin is to re-reduce P700. From P700 the electron is transferred stepwise to A (a chlorophyll a molecule), A0 (another chlorophyll a molecule), A1 (a phylloquinone molecule) and then through three 4Fe4S clusters, named FX, FA and FB. From the terminal 4Fe4S cluster, FB, the electron is transferred to the 2Fe2S cluster of a ferredoxin, which leaves photosystem I and transfers the electron to the ferredoxin-NADP oxidoreductase (EC 1.18.1.2), where NADP+ is finally reduced to NADPH. Under conditions of iron limitation, a flavodoxin may replace the ferredoxin [PMID 15977059]. Cyanobacterial PS I can exist in both trimeric and monomeric forms. The trimeric form has been shown to be the prominent oligomeric state at low light intensity. The monomeric unit of PSI from Synechococcus elongatus consists of 12 protein subunits, to which 127 cofactors are non-covalently bound. Some components of photosystem I and photosystem II in plants are different from those in photosynthetic microbes.
